Vesicle trafficking > exocytic trafficking > Exocyst complex > component EXO70
Capsicum annuum, MapMan bin assignment (PLAZA 5.0)

Identifier: 22.5.1.1
Parent bin: Vesicle trafficking > exocytic trafficking > Exocyst complex

Genes assigned to this bin (25):
- CAN.G497.105
- CAN.G186.58
- CAN.G418.7
- CAN.G1602.4
- CAN.G1073.2
- CAN.G394.12
- CAN.G1107.1
- CAN.G566.67
- CAN.G724.33
- CAN.G241.38
- CAN.G352.17
- CAN.G862.44
- CAN.G350.3
- CAN.G473.132
- CAN.G369.1
- CAN.G1693.14
- CAN.G1228.22
- CAN.G497.108
- CAN.G1245.8
- CAN.G480.3
- CAN.G418.9
- CAN.G825.1
- CAN.G254.8
- CAN.G418.5
- CAN.G143.17
